Nitrogen metabolism in Paracoccus sediminis DSM 26170
Subsystem of EMBL GEMs Paracoccus sediminis DSM 26170, a genome-scale metabolic model of Paracoccus sediminis DSM 26170. It holds 6 reactions and 5 genes.
The model file names no subsystems; reactions are grouped by the subsystem or pathway that their identifiers have in BiGG, VMH, KEGG or MetaCyc, so a group may be only a fragment of its pathway.

1. Allantoinase (ALLTN), EC 3.5.2.5
   Allantoin + H2O => Allantoate + H+  (cytosol)
   Genes: WP_089388975.1

2. GLYCL 2 (GLYCL_2), EC 2.1.2.10
   CO2 + 5,10-Methylenetetrahydrofolate + NADH + Ammonium => Glycine + NAD+ + 5,6,7,8-Tetrahydrofolate  (cytosol)
   Genes: WP_089386977.1

3. Nitric oxide dioxygenase (NODOx), EC 1.14.12.17
   NADH + 2 Nitric oxide + 2 O2 => H+ + NAD+ + 2 Nitrate  (cytosol)
   Genes: WP_089388919.1

4. Ferredoxin-nitrate reductase (NAR_syn), EC 1.7.7.2
   2 H+ + Nitrate + 2 Reduced ferredoxin => H2O + Nitrite + 2 Oxidized ferredoxin  (cytosol)
   Genes: WP_089388007.1

5. Nitric oxide dioxygenase (NODOy), EC 1.14.12.17
   NADPH + 2 Nitric oxide + 2 O2 => H+ + NADP+ + 2 Nitrate  (cytosol)
   Genes: WP_089388919.1

6. Ureidoglycolate hydrolase (UGLYCH), EC 3.5.3.19
   2 H+ + H2O + (-)-Ureidoglycolate => CO2 + Glyoxylate + 2 Ammonium  (cytosol)
   Genes: WP_089387459.1